Organism: Flagellimonas eckloniae. Proteins placed by automatic annotation (unreviewed entries).

Member: tRNA-guanosine(34) preQ1 transglycosylase (EC 2.4.2.29). Genes: tgt (AAY42_06160, A0A0Q1DKV0)
  7-aminomethyl-7-carbaguanine + guanosine(34) in tRNA = 7-aminomethyl-7-carbaguanosine(34) in tRNA + guanine [RHEA:24104]
Member: S-adenosylmethionine:tRNA ribosyltransferase-isomerase (EC 2.4.99.17). Genes: queA (AAY42_08130, A0A0Q1H823)
  7-aminomethyl-7-carbaguanosine(34) in tRNA + S-adenosyl-L-methionine = epoxyqueuosine(34) in tRNA + adenine + L-methionine + 2 H(+) [RHEA:32155]
Member: epoxyqueuosine reductase (EC 1.17.99.6). Genes: queG (AAY42_09085, A0A0Q1DM14)
  epoxyqueuosine(34) in tRNA + AH2 = queuosine(34) in tRNA + A + H2O [RHEA:32159]

Pathway: tRNA-queuosine biosynthesis (trna modification) in Flagellimonas eckloniae.
